Organism: Robinsoniella peoriensis. Proteins placed by automatic annotation (unreviewed entries).

Sub-pathway: UDP from UMP (UMPK route)
Step 1 of 1: UMP kinase (EC 2.7.4.22). Genes: pyrH (DSM106044_02225, A0A4U8Q9Y8)
  UMP + ATP = UDP + ADP [RHEA:24400]

Sub-pathway: CTP from UDP
Step 2 of 2: CTP synthase (glutamine hydrolyzing) (EC 6.3.4.2). Genes: pyrG (DSM106044_00986, A0A4U8QAV9)
  UTP + L-glutamine + ATP + H2O = CTP + L-glutamate + ADP + phosphate + 2 H(+) [RHEA:26426]
  L-glutamine + H2O = L-glutamate + NH4(+) [RHEA:15889]
  UTP + NH4(+) + ATP = CTP + ADP + phosphate + 2 H(+) [RHEA:16597]

Pathway: CTP biosynthesis via de novo pathway (pyrimidine metabolism) in Robinsoniella peoriensis.
